Organism: Zostera marina
Source: MapMan bin assignment (PLAZA 5.0)

Genes assigned to this bin (13):
Zosma02g25190, Zosma03g30540, Zosma06g01470, Zosma01g26310, Zosma05g26030, Zosma01g00240, Zosma04g00520, Zosma01g00230, Zosma02g15530, Zosma02g21860, Zosma06g11560, Zosma06g14290, Zosma02g21150

MapMan bin: Solute transport > carrier-mediated transport > CPA superfamily > CPA-2 family > proton:monovalent cation antiporter (CHX)
Identifier: 24.2.8.2.1
Parent bin: Solute transport > carrier-mediated transport > CPA superfamily > CPA-2 family
